Acetoin degradation in Arthrobacter subterraneus

Class: Ketone degradation. Proteins placed by automatic annotation (unreviewed entries).

Other members. Genes: SAMN04488693_101491 (A0A1G8D5Q9)
